Organism: Corynebacterium riegelii. Proteins placed by automatic annotation (unreviewed entries).

Sub-pathway: (S)-lactate from pyruvate
Step 1 of 1: L-lactate dehydrogenase (EC 1.1.1.27). Genes: ldh (AK829_04865, A0A0K1RB31)
  (S)-lactate + NAD(+) = pyruvate + NADH + H(+) [RHEA:23444]

Pathway: pyruvate fermentation to lactate (fermentation) in Corynebacterium riegelii.
